MapMan bin: RNA processing > organelle machinery > pre-mRNA splicing > plastidial RNA splicing > group-II intron splicing > basal splicing factor (WTF1)
Species: Calamus simplicifolius
Database: MapMan bin assignment (PLAZA 5.0)
Identifier: 16.11.4.1.1.4
Parent bin: RNA processing > organelle machinery > pre-mRNA splicing > plastidial RNA splicing > group-II intron splicing

Genes assigned to this bin (1):
- CALSI_Maker00034919
